Phosphatidylcholine biosynthesis in Vanilla planifolia

Class: Phospholipid metabolism. Proteins placed by automatic annotation (unreviewed entries).

Other members. Genes: HPP92_010738 (A0A835R1G6), HPP92_010735 (A0A835R5S6)
